Organism: Brachypodium distachyon
Source: MapMan bin assignment (PLAZA 5.0)

Genes assigned to this bin (1):
- LOC100840595 (protein NETWORKED 3C)

MapMan bin: Cytoskeleton organisation > endoplasmic reticulum-cytoskeleton-plasma membrane interface > actin-binding protein (NET3)
Identifier: 20.7.2
Parent bin: Cytoskeleton organisation > endoplasmic reticulum-cytoskeleton-plasma membrane interface
